Organism: Halogranum amylolyticum. Proteins placed by automatic annotation (unreviewed entries).

Sub-pathway: 5-amino-1-(5-phospho-D-ribosyl)imidazole from N(2)-formyl-N(1)-(5-phospho-D-ribosyl)glycinamide
Step 1 of 2: phosphoribosylformylglycinamidine synthase (EC 6.3.5.3). Genes: purS (SAMN04487948_101327, A0A1H8N5F7), purL (SAMN04487948_10292, A0A1H8P4I9)
  N(2)-formyl-N(1)-(5-phospho-beta-D-ribosyl)glycinamide + L-glutamine + ATP + H2O = 2-formamido-N(1)-(5-O-phospho-beta-D-ribosyl)acetamidine + L-glutamate + ADP + phosphate + H(+) [RHEA:17129]
Step 1 of 2: phosphoribosylformylglycinamidine synthase (EC 6.3.5.3); glutaminase (EC 3.5.1.2). Genes: purQ (SAMN04487948_101326, A0A1H8N5G0)
  N(2)-formyl-N(1)-(5-phospho-beta-D-ribosyl)glycinamide + L-glutamine + ATP + H2O = 2-formamido-N(1)-(5-O-phospho-beta-D-ribosyl)acetamidine + L-glutamate + ADP + phosphate + H(+) [RHEA:17129]
  L-glutamine + H2O = L-glutamate + NH4(+) [RHEA:15889]
Step 2 of 2: phosphoribosylformylglycinamidine cyclo-ligase (EC 6.3.3.1). Genes: purM (SAMN04487948_105382, A0A1H8SX32)
  2-formamido-N(1)-(5-O-phospho-beta-D-ribosyl)acetamidine + ATP = 5-amino-1-(5-phospho-beta-D-ribosyl)imidazole + ADP + phosphate + H(+) [RHEA:23032]

Sub-pathway: 5-amino-1-(5-phospho-D-ribosyl)imidazole-4-carboxylate from 5-amino-1-(5-phospho-D-ribosyl)imidazole (N5-CAIR route)
Step 1 of 2: 5-(carboxyamino)imidazole ribonucleotide synthase (EC 6.3.4.18). Genes: purK (SAMN04487948_10962, A0A1H8U1C8)
  5-amino-1-(5-phospho-beta-D-ribosyl)imidazole + hydrogencarbonate + ATP = 5-carboxyamino-1-(5-phospho-D-ribosyl)imidazole + ADP + phosphate + 2 H(+) [RHEA:19317]
Step 2 of 2: 5-(carboxyamino)imidazole ribonucleotide mutase (EC 5.4.99.18). Genes: purE (SAMN04487948_10963, A0A1H8U147)
  5-carboxyamino-1-(5-phospho-D-ribosyl)imidazole + H(+) = 5-amino-1-(5-phospho-D-ribosyl)imidazole-4-carboxylate [RHEA:13193]

Sub-pathway: 5-amino-1-(5-phospho-D-ribosyl)imidazole-4-carboxamide from 5-amino-1-(5-phospho-D-ribosyl)imidazole-4-carboxylate
Step 1 of 2: phosphoribosylaminoimidazolesuccinocarboxamide synthase (EC 6.3.2.6). Genes: purC (SAMN04487948_101332, A0A1H8N5N0)
  5-amino-1-(5-phospho-D-ribosyl)imidazole-4-carboxylate + L-aspartate + ATP = (2S)-2-[5-amino-1-(5-phospho-beta-D-ribosyl)imidazole-4-carboxamido]succinate + ADP + phosphate + 2 H(+) [RHEA:22628]
Step 2 of 2: adenylosuccinate lyase (EC 4.3.2.2). Genes: SAMN04487948_102130 (A0A1H8P7P2)
  N(6)-(1,2-dicarboxyethyl)-AMP = fumarate + AMP [RHEA:16853]
  (2S)-2-[5-amino-1-(5-phospho-beta-D-ribosyl)imidazole-4-carboxamido]succinate = 5-amino-1-(5-phospho-beta-D-ribosyl)imidazole-4-carboxamide + fumarate [RHEA:23920]

Sub-pathway: IMP from 5-formamido-1-(5-phospho-D-ribosyl)imidazole-4-carboxamide
Step 1 of 1: IMP cyclohydrolase (EC 3.5.4.10). Genes: purO (SAMN04487948_103464, A0A1H8R391)
  IMP + H2O = 5-formamido-1-(5-phospho-D-ribosyl)imidazole-4-carboxamide [RHEA:18445]

Sub-pathway: N(1)-(5-phospho-D-ribosyl)glycinamide from 5-phospho-alpha-D-ribose 1-diphosphate
Step 1 of 2: amidophosphoribosyltransferase (EC 2.4.2.14). Genes: purF (SAMN04487948_104330, A0A1H8RYZ1)
  5-phospho-beta-D-ribosylamine + L-glutamate + diphosphate = 5-phospho-alpha-D-ribose 1-diphosphate + L-glutamine + H2O [RHEA:14905]
Step 2 of 2: phosphoribosylamine--glycine ligase (EC 6.3.4.13). Genes: purD (SAMN04487948_10676, A0A1H8T974)
  5-phospho-beta-D-ribosylamine + glycine + ATP = N(1)-(5-phospho-beta-D-ribosyl)glycinamide + ADP + phosphate + H(+) [RHEA:17453]

Not placed at a step:
Other members. Genes: SAMN04487948_101485 (A0A1H8NE92), SAMN04487948_102129 (A0A1H8P7U8)

Pathway: IMP biosynthesis via de novo pathway (purine metabolism) in Halogranum amylolyticum.
